GMP biosynthesis in Flavobacterium frigoris PS1

Class: Purine metabolism. Proteins placed by automatic annotation (unreviewed entries).

Sub-pathway: GMP from XMP (L-Gln route)
Step 1 of 1: GMP synthase (glutamine-hydrolyzing) (EC 6.3.5.2). Genes: guaA (HJ01_01823, H7FR37)
  XMP + L-glutamine + ATP + H2O = GMP + L-glutamate + AMP + diphosphate + 2 H(+) [RHEA:11680]
